Pathway: Mitophagy - yeast - Colletotrichum fioriniae
KEGG pathway cfj04139
Organism: Colletotrichum fioriniae (Eukaryotes > Fungi > Ascomycetes > Sordariomycetes)
Derived from the reference map by orthology, which does not show that the pathway is active here.
Class: Cellular Processes > Transport and catabolism

## Interactions and regulation (reference wiring, genes placed by orthology)
  Key: -> activation, -| inhibition, => induced expression, =| repressed expression, --- binding, -+- dissociation, ..> indirect effect, -/- lost interaction, ... state change.
  Sirolimus (JAN/USAN/INN) is linked to CFIO01_05870 [MTOR] (relation type not given)
  CFIO01_05870 [MTOR] -> the complex of CFIO01_01099 [SNRPD3] + CFIO01_13227 [SIN3A]
  CFIO01_12892 [SLN1] -| CFIO01_11589 [SSK1] (indirect effect)
  CFIO01_11589 [SSK1] -> CFIO01_08900 [PBS2] (indirect effect)
  CFIO01_08900 [PBS2] -> CFIO01_13324 [P38] (phosphorylation)
  CFIO01_13324 [P38] -> CFIO01_12306 [CSNK2A]/CFIO01_03477 [CSNK2B]/CFIO01_08126 [CSNK2B] (indirect effect)
  CFIO01_00186 [FIS1] -> CFIO01_01438 [DNM1L]
  CFIO01_01438 [DNM1L] -> CFIO01_02025 [ATG11]
  the complex of CFIO01_11354 [MDM34] + CFIO01_09313 [MDM10] + CFIO01_10649 [MMM1] -> CFIO01_01438 [DNM1L]

## Genes
  CFIO01_05870: FAT domain-containing protein [K07203; EC 2.7.11.1]
  CFIO01_01099: LSM domain-containing protein [K11088]
  CFIO01_13227: histone deacetylase interacting [K11644]
  CFIO01_13208: ATP-dependent metallopeptidase HflB [K08955; EC 3.4.24.-]
  CFIO01_07496: transmembrane alpha-helix domain-containing protein [K11244]
  CFIO01_03093: hypothetical protein [K11244]
  CFIO01_04337: hypothetical protein [K08294; EC 2.7.12.2]
  CFIO01_12892: hsp90-like protein [K11231; EC 2.7.13.3]
  CFIO01_11589: response regulator receiver domain-containing protein [K11233]
  CFIO01_08900: hypothetical protein [K11227; EC 2.7.12.2]
  CFIO01_13324: hypothetical protein [K04441; EC 2.7.11.24]
  CFIO01_12306: casein kinase II subunit alpha [K03097; EC 2.7.11.1]
  CFIO01_03477: casein kinase II regulatory subunit [K03115]
  CFIO01_08126: casein kinase II subunit beta-2 [K03115]
  CFIO01_00186: mitochondria fission 1 protein [K17969]
  CFIO01_01438: dynamin central region [K17065; EC 3.6.5.5]
  CFIO01_02025: hypothetical protein [K08330]
  CFIO01_11354: mitochondrial distribution and morphology protein 34 [K17775]
  CFIO01_09313: hypothetical protein [K17774]
  CFIO01_10649: hypothetical protein [K17764]
  CFIO01_07687: autophagy protein 8 [K08341]
  CFIO01_13503: hypothetical protein [K08269; EC 2.7.11.1]
  CFIO01_08812: hypothetical protein [K19717]
  CFIO01_07475: protein phosphatase 2C [K19708; EC 3.1.3.16, 3.1.3.43]
  CFIO01_08802: phosphatidylinositol-4-phosphate 5-Kinase [K00889; EC 2.7.1.68]
  CFIO01_05122: FMC1 protein family [K18191]
  CFIO01_12772: DNA polymerase family A [K02332; EC 2.7.7.7]
  CFIO01_12365: hypothetical protein [K17800]
  CFIO01_02339: ubiquitin carboxyl-terminal hydrolase [K11841; EC 3.4.19.12]
